Polypeptide chain elongation in Pseudoalteromonas peptidolytica F12-50-A1

Class: Protein biosynthesis. Proteins placed by automatic annotation (unreviewed entries).

Other members. Genes: efp (PPEP_a1624, A0A8I0MXR7)
